Propanoate degradation in Crenobacter caeni

Class: Organic acid metabolism. Proteins placed by automatic annotation (unreviewed entries).

Member: aconitate hydratase (EC 4.2.1.3); 2-methylisocitrate dehydratase (EC 4.2.1.99). Genes: acnB (GZH52_09955, A0A6B2KSM9)
  citrate = D-threo-isocitrate [RHEA:10336]
  (2S,3R)-3-hydroxybutane-1,2,3-tricarboxylate = 2-methyl-cis-aconitate + H2O [RHEA:17941]
Member: methylisocitrate lyase (EC 4.1.3.30). Genes: prpB (GZH52_14270, A0A6B2KUL1)
  (2S,3R)-3-hydroxybutane-1,2,3-tricarboxylate = pyruvate + succinate [RHEA:16809]
